Glycerophospholipid metabolism in Vreelandella nanhaiensis

Class: Membrane lipid metabolism. Proteins placed by automatic annotation (unreviewed entries).

Member: glycerol-3-phosphate dehydrogenase [NAD(P)(+)] (EC 1.1.1.94); glycerol-3-phosphate dehydrogenase (NAD(+)) (EC 1.1.1.8). Genes: gpsA (ELY38_17525, A0A433KH41)
  sn-glycerol 3-phosphate + NAD(+) = dihydroxyacetone phosphate + NADH + H(+) [RHEA:11092]
  sn-glycerol 3-phosphate + NADP(+) = dihydroxyacetone phosphate + NADPH + H(+) [RHEA:11096]
